Organism: Pararhizobium mangrovi. Proteins placed by automatic annotation (unreviewed entries).

Sub-pathway: D-ribose 5-phosphate from beta-D-ribopyranose
Step 2 of 2: ribokinase (EC 2.7.1.15). Genes: rbsK (FJU11_06320, A0A506U665), rbsK (FJU11_01685, A0A506UI02)
  D-ribose + ATP = D-ribose 5-phosphate + ADP + H(+) [RHEA:13697]

Pathway: D-ribose degradation (carbohydrate metabolism) in Pararhizobium mangrovi.
